Organism: Mesorhizobium hawassense. Proteins placed by automatic annotation (unreviewed entries).

Sub-pathway: dinitrogen from nitrate
Step 2 of 4: nitrite reductase (NO-forming) (EC 1.7.2.1). Genes: nirK (DPM33_11845, A0A330HTZ8)
  nitric oxide + Fe(III)-[cytochrome c] + H2O = Fe(II)-[cytochrome c] + nitrite + 2 H(+) [RHEA:15233]

Pathway: nitrate reduction (denitrification) (nitrogen metabolism) in Mesorhizobium hawassense.
